Lipid metabolism > glycerolipid metabolism > glycerolipid degradation > phospholipase activities > phospholipase C activities > phospholipase C (nPLC)
Oryza sativa Japonica Group, MapMan bin assignment (MapMan store resource 541)

Identifier: 5.2.10.2.3.1
Parent bin: Lipid metabolism > glycerolipid metabolism > glycerolipid degradation > phospholipase activities > phospholipase C activities

Genes assigned to this bin (5):
- LOC4334641 (non-specific phospholipase C1)
- LOC4334815 (non-specific phospholipase C4)
- LOC4350831 (non-specific phospholipase C4)
- LOC4325407 (non-specific phospholipase C2)
- LOC4326465 (non-specific phospholipase C6)
